Organism: Cannabis sativa
Source: PlantRegMap
Method: promoter scan with the factor's binding motif, no further support

Genes with the motif in their promoter (2036):
PK18523.1_3, PK02679.1, PK00228.5_2, PK07978.4, PK08625.2, PK19229.1_4, PK10666.15, PK19362.1_3, PK04437.1_12, PK05323.1, PK27093.1_3, PK22693.1, PK12509.3, PK14756.4_4, PK28070.1_2, PK12297.1, PK25293.1_55, PK22389.1_4, PK00762.3, PK03024.3, PK06643.1_2, PK13346.1_5, PK03024.1, PK14911.4_3, PK11858.1,
PK08745.1, PK08433.1_2, PK09109.2_2, PK14462.1, PK10836.1, PK16083.1_4, PK00633.5_3, PK08603.2_20, PK01491.1_3, PK24299.1_2, PK17376.1, PK16569.1_2, PK05667.1_2, PK17912.1, PK06925.1, PK16024.1_3, PK25293.1_77, PK14368.1_3, PK10533.1_6, PK12296.1, PK22659.1, PK05503.1_4, PK01655.1_2, PK25293.1_31, PK06982.1,
PK25185.1, PK16083.1_3, PK08745.2, PK07885.1_2, PK07430.1_2, PK14883.1, PK08019.1_6, PK06023.1, PK24407.1_2, PK21302.1, PK12102.1, PK29115.1_2, PK20120.1, PK15535.1_2, PK08082.1, PK22394.1, PK15149.1_2, PK28077.1, PK27287.1_3, PK01023.14_152, PK01491.5, PK23461.1_2, PK08603.2_32, PK13692.3_3, PK23713.1,
PK04037.1, PK00897.1_2, PK00630.1_2, PK09228.1_2, PK21011.1, PK00349.1, PK19461.1, PK14122.1, PK18295.1_2, PK08603.2_23, PK06848.2, PK00633.1_2, PK21275.1, PK28926.1_2, PK20723.1, PK14844.1_5, PK15991.1, PK26298.1, PK01038.7_6, PK25293.1_132, PK28697.1, PK17967.1_2, PK16002.1, PK22644.1_2, PK24917.1,
PK25737.1, PK27381.1, PK23134.2_2, PK10198.1_4, PK20720.1, PK17427.3, PK14337.1_4, PK01325.1_4, PK13092.1, PK20032.4_3, PK17209.1_2, PK01038.8_2, PK07978.4_2, PK01734.2_2, PK16087.1, PK15770.1_5, PK06989.1_2, PK04581.1_2, PK10353.1, PK20599.1_2, PK05075.1, PK07978.1_2, PK25293.1_117, PK18640.2, PK15364.1,
PK00274.1, PK09101.2, PK14402.1, PK05907.1_2, PK05926.1, PK25293.1_71, PK02540.1_3, PK00751.1, PK20971.1_2, PK06848.1_2, PK06215.1, PK17369.1_57, PK11552.1_2, PK26212.1_2, PK09794.1_2, PK18958.1_2, PK16546.2, PK25293.1_80, PK27184.1_2, PK17187.1_2, PK25293.1_68, PK04167.2, PK20760.1_2, PK05297.1_2, PK11262.1,
PK14443.1_2, PK10191.3, PK05671.1, PK27287.1_2, PK18958.1, PK09361.1, PK03279.5, PK25199.1, PK18292.1_3, PK25293.1_63, PK01855.1, PK14798.1, PK10162.1, PK19485.1, PK09250.1, PK11538.1, PK25293.1_127, PK17448.1, PK09408.2, PK01247.1_4, PK05538.2_3, PK12274.1_3, PK10975.2_2, PK23683.1, PK04793.1,
PK25809.2_2, PK05902.1_3, PK00861.2, PK00055.7_2, PK18676.1_2, PK09667.1_4, PK26712.1, PK25293.1_114, PK10696.1_2, PK26087.1_2, PK20710.1, PK05768.1, PK05673.1, PK06279.1_2, PK25044.1_2, PK17351.1_5, PK12547.1, PK01439.1_3, PK09116.1, PK23703.1_3, PK14394.1_2, PK26712.1_2, PK21302.3_2, PK25293.1_124, PK11973.1,
PK07330.2_2, PK25293.1_65, PK28556.1, PK25052.1, PK03192.1, PK26081.1, PK12342.1_2, PK01790.1_4, PK18202.1_3, PK06720.1_3, PK28338.1_4, PK00651.1, PK24039.1, PK12040.1, PK20868.1, PK02168.1_2, PK00470.2, PK26454.1_2, PK20393.1, PK10845.1, PK16716.1, PK10291.1_2, PK10191.1, PK19568.2, PK07990.1,
PK02987.2_207, PK08603.2_13, PK25614.1, PK20261.1_2, PK08212.2_2, PK15618.1, PK24407.1, PK26604.1_2, PK05221.1_2, PK10849.2, PK07986.1_2, PK05828.1_3, PK29372.1_3, PK18188.1, PK18663.1, PK10377.2_2, PK10073.56_3, PK16299.1_154, PK01377.1_6, PK19441.1, PK15003.1, PK09587.1, PK23830.1, PK24790.1_2, PK13515.1,
PK00922.1_2, PK14341.1, PK16897.8, PK28333.1_2, PK11858.4, PK08498.1_2, PK17376.1_2, PK24667.1, PK15313.1, PK10191.3_2, PK03565.3, PK00633.1_3, PK08804.2_2, PK15073.1_2, PK14843.1, PK20720.2, PK02247.2_2, PK25219.1_2, PK27152.1, PK27811.1_2, PK23433.1, PK15664.2, PK01471.1_4, PK18960.1, PK25293.1_18,
PK11543.1_2, PK25219.1, PK25293.1_99, PK25600.1_3, PK08603.1_7, PK25293.1_102, PK08108.2_2, PK29439.1_3, PK25466.1_2, PK12086.1, PK07301.3, PK17658.2_2, PK07697.1_2, PK21911.1, PK14689.1_2, PK09579.1_2, PK10849.2_2, PK02987.2_80, PK08603.2_16, PK19943.1, PK07817.1_5, PK00173.17_3, PK23199.1, PK15964.1_3, PK03995.1,
PK14478.1_6, PK28077.1_2, PK01192.1, PK08779.1, PK24641.1, PK00912.1_2, PK22037.1_2, PK03204.3, PK28774.1, PK02619.1_4, PK04622.1, PK12041.1, PK08473.2, PK04385.1_9, PK02096.1, PK22348.1, PK04336.2_3, PK20152.2_2, PK25293.1_135, PK17520.1, PK07606.1, PK04532.1, PK19408.1, PK27562.1_2, PK08612.1_5,
PK04914.1_2, PK05922.2, PK27371.1_2, PK13504.1, PK23207.1, PK04199.1, PK23992.1, PK03415.1, PK23860.1, PK00285.2_2, PK02343.2, PK16885.1_2, PK02979.2_3, PK26206.2, PK03133.1, PK12477.1_3, PK02332.1, PK25293.1_4, PK02932.1_22, PK21001.1, PK20290.1, PK24335.1, PK27337.1, PK21251.1_3, PK28027.1,
PK17585.1, PK25448.1_3, PK04871.1_2, PK28067.1_4, PK02987.2_163, PK15348.2, PK11405.2, PK20548.1_2, PK13159.1_2, PK11825.1, PK25293.1_97, PK21170.1_2, PK11777.1, PK04532.1_3, PK08137.1_4, PK25293.1_69, PK25293.1_144, PK06490.10, PK24644.1, PK17187.1, PK18202.1_4, PK12342.1, PK11544.1, PK23429.1, PK25293.1_38,
PK11526.2_2, PK08949.1, PK21582.1, PK25293.1_53, PK27095.1, PK01388.8_2, PK23076.1_6, PK14184.1, PK08526.1_3, PK25293.1_112, PK04914.2, PK04596.1_3, PK03648.1_2, PK19138.1, PK01242.1, PK01996.1_3, PK11018.1_17, PK13535.2, PK01971.1, PK14006.1_17, PK04961.1_4, PK26878.1, PK01927.4_2, PK25429.1, PK13482.1_3,
PK23902.2_2, PK01996.1, PK06232.3_3, PK25481.1, PK02821.1, PK07848.1, PK06869.1, PK16278.1_3, PK07530.1, PK22921.2, PK13535.1, PK24736.1_2, PK00762.3_2, PK10776.2_2, PK04405.2, PK10166.1_2, PK22475.1, PK25293.1_44, PK23902.2_3, PK29875.1_2, PK00375.1, PK00050.1, PK12098.1, PK18995.1_3, PK29487.1_3,
PK11095.1_2, PK10533.2, PK09109.2, PK14278.7, PK25293.1_70, PK00967.2_2, PK11022.1_2, PK23642.2, PK12347.2, PK12666.1, PK09686.1, PK14951.1_4, PK29857.1, PK16566.1_3, PK13825.1, PK26231.1, PK10836.2, PK25293.1_147, PK01959.1_2, PK29154.1, PK09390.1_3, PK13040.1, PK10094.1, PK08108.1_2, PK20198.1,
PK08983.1, PK25293.1_33, PK13880.1_5, PK18347.1, PK08804.1, PK27320.1, PK16311.1_2, PK25293.1_93, PK09620.1, PK02719.1_3, PK04354.1_2, PK08806.1_5, PK12393.2_2, PK23658.2, PK17351.1, PK09077.1, PK08388.1, PK01934.1, PK18995.1, PK25527.1_2, PK16733.1_2, PK14662.1, PK11971.1_3, PK27093.1_4, PK18339.1_2,
PK22659.1_2, PK05075.3, PK13861.1_2, PK06389.1, PK12080.1_2, PK01677.1_3, PK09875.2, PK15535.1, PK12176.1, PK12638.1_2, PK25293.1_82, PK22536.1_2, PK23103.1, PK16997.2, PK10411.1, PK12305.1, PK19155.1_2, PK16167.1_5, PK17912.2, PK03017.1_2, PK02292.1, PK10620.23_2, PK16299.1_227, PK29636.1, PK20179.1,
PK05348.1_5, PK20775.1, PK16498.1_3, PK14337.1_3, PK03961.1_3, PK13247.2, PK11526.2, PK09543.1, PK17076.1_2, PK14479.1, PK21065.1_2, PK20306.1, PK08599.1_2, PK16352.1_3, PK19317.1, PK27386.1_2, PK08603.2_7, PK10620.29, PK04531.2, PK14548.1_45, PK08481.1_2, PK13947.1_2, PK02707.1, PK16888.3, PK20143.1,
PK25293.1_118, PK09483.1, PK01491.2_3, PK17353.1, PK16774.1, PK16585.1, PK21266.1, PK26238.1, PK25293.1_101, PK04842.3, PK04715.1, PK25293.1_110, PK07833.2, PK02873.1_2, PK04004.2_2, PK13961.2, PK25293.1_149, PK06222.1, PK04004.1_2, PK01274.2, PK17748.1_3, PK05075.2, PK06670.1, PK20446.1_2, PK14051.1,
PK12717.1_3, PK13961.1_2, PK27014.1, PK28395.1, PK10775.3_3, PK16059.1, PK06380.1, PK04583.1_2, PK00949.1, PK26225.1, PK00470.2_2, PK10052.4_2, PK22568.1, PK25293.1_39, PK26219.1, PK25360.2, PK12658.1_6, PK25293.1_52, PK13788.2, PK06921.2, PK02037.2_3, PK19677.1, PK16299.1_199, PK14023.1_2, PK16569.1,
PK00490.1_17, PK13759.1, PK12818.32, PK17788.1, PK16020.1, PK02329.1_19, PK20875.1, PK10094.1_2, PK25293.1_105, PK12710.1, PK11526.1_4, PK00633.5_2, PK09932.1, PK25293.1_75, PK10475.1, PK16897.3_2, PK00762.2_3, PK25293.1_27, PK00762.1, PK04005.1_2, PK04111.2_4, PK11704.1_3, PK25293.1_88, PK03407.1_2, PK12040.1_2,
PK16652.1_2, PK07736.1, PK05973.1_2, PK16379.1_4, PK02822.1_3, PK19952.1_4, PK08603.1, PK15510.1, PK12283.1, PK22322.1, PK03413.1_5, PK25293.1_67, PK20836.1_2, PK16546.1_2, PK04785.1, PK03713.1_2, PK11297.2, PK24956.1, PK20936.1, PK12132.14, PK25293.1_7, PK23014.1, PK19015.1_2, PK26690.1, PK22071.1_3,
PK09418.1, PK13524.1, PK13947.1_3, PK00585.3, PK08433.1, PK09419.1_2, PK15073.2, PK10162.1_2, PK20232.1, PK04385.1_6, PK17432.1, PK04184.1_4, PK15144.1, PK26806.1, PK03101.1_3, PK19181.2, PK17476.2, PK17620.1, PK08603.2_29, PK19271.1, PK09998.2_2, PK05730.1, PK18135.1, PK22746.1, PK17209.2_2,
PK08804.2, PK24511.1_3, PK02263.1, PK24835.1_2, PK25293.1_6, PK02168.2, PK07750.1_2, PK25293.1_57, PK16897.1_2, PK05666.1, PK19647.2, PK06232.4, PK06203.1, PK29161.1_3, PK22984.1, PK22743.1_2, PK29390.1_3, PK03744.2_3, PK26334.1_3, PK01487.1_753, PK12588.1, PK17912.3, PK13545.2_2, PK09667.1_2, PK25762.1,
PK25293.1_15, PK00055.7, PK22450.1, PK08603.2_15, PK23496.1_4, PK22596.1, PK25894.1, PK05378.1, PK11189.1, PK18178.1, PK05294.2_11, PK19783.1_2, PK29801.1, PK25293.1_60, PK13042.1, PK24396.1, PK25293.1_100, PK18469.1, PK25293.1_12, PK20792.1, PK16768.1_2, PK01866.1, PK25293.1_133, PK25293.1_34, PK06033.1,
PK01028.1, PK04914.1, PK01970.1_59, PK18067.1, PK11908.2_2, PK19171.1_3, PK16897.15_2, PK24812.1, PK05907.1, PK04095.1_2, PK16466.1, PK12791.2, PK16299.1_291, PK18194.2, PK22644.1_4, PK21513.1_3, PK16299.1_123, PK14202.1, PK17379.1, PK05483.1_2, PK25293.1_140, PK21162.1, PK03281.1_2, PK00213.1, PK27561.1_3,
PK16624.1_2, PK05645.1, PK00801.1_3, PK20710.2, PK02902.4_2, PK13482.1_2, PK04150.1, PK05461.1_2, PK08481.1, PK15992.1_4, PK25293.1_113, PK03468.1_4, PK21373.1_4, PK21440.1, PK07407.3, PK09878.1_2, PK23658.1, PK25845.1_2, PK12974.1, PK01178.1, PK29016.1, PK09576.2, PK09153.1_3, PK08301.2, PK18254.1,
PK15937.1, PK20446.1, PK17480.1, PK08603.2_21, PK27096.1_3, PK04385.1_2, PK09620.1_2, PK02728.2, PK20098.1_2, PK22887.2_2, PK08654.1_4, PK11808.2_2, PK12974.1_2, PK16875.2, PK12978.1_2, PK15594.1, PK02160.1, PK23021.1_3, PK26524.1, PK18131.3, PK23919.1, PK21011.2, PK22842.1, PK03707.1, PK00189.1_4,
PK13964.1, PK10376.1, PK16736.1, PK19952.2_4, PK06156.1_3, PK03468.1_2, PK25293.1_123, PK08982.1, PK17323.1, PK18309.1, PK09047.1, PK00921.2_2, PK19580.1, PK02633.1_3, PK10983.5_19, PK05970.1_3, PK14656.2, PK25293.1_73, PK14146.1_2, PK24513.1_2, PK01734.2, PK21684.1_2, PK26090.1, PK04212.1_2, PK20971.1_3,
PK11808.1_2, PK21253.1_2, PK10102.4, PK10417.1, PK10533.3, PK07978.2, PK18711.1_6, PK05481.1_2, PK02802.1_2, PK09467.2_2, PK06495.1, PK01198.2, PK11842.1_3, PK29677.1_2, PK16250.3_6, PK01502.2_2, PK03551.1, PK28461.1_2, PK15262.1, PK09932.1_2, PK17745.1, PK19379.1_3, PK08599.2_3, PK15961.1_2, PK03300.1_2,
PK20425.1, PK00281.1_3, PK08603.2_33, PK00762.2, PK07400.1, PK28333.1, PK25293.1_54, PK10420.1, PK05865.1, PK03281.1, PK06980.1, PK25293.1_14, PK17276.2, PK23007.3, PK12495.1_2, PK03905.2_10, PK21187.1, PK29115.1, PK28070.1, PK05445.1, PK01848.1_3, PK25293.1_42, PK06033.1_2, PK07996.1, PK07776.1_2,
PK08603.2_35, PK19155.1_3, PK19026.2, PK16735.6, PK10411.1_2, PK21011.1_3, PK16897.2_2, PK01388.5_4, PK29365.1_2, PK22389.2_2, PK18232.1, PK20466.1, PK24071.1_3, PK04581.1_3, PK21251.1, PK14716.1_2, PK19277.1, PK10776.1_2, PK08820.1_3, PK17480.1_2, PK01937.1, PK25809.2, PK01023.13_8, PK01274.1, PK04813.1,
PK06156.2_2, PK25293.1_13, PK00410.4, PK04748.5, PK25293.1_76, PK21680.1, PK25803.1, PK10073.42_3, PK05261.4, PK28499.1_2, PK07685.1, PK22255.1, PK04266.1_4, PK15501.1_2, PK06008.1_5, PK00462.1, PK05281.1_3, PK09425.1_3, PK25293.1_108, PK05587.1, PK28549.1, PK25293.1_49, PK21684.1_3, PK08603.2_11, PK04748.5_2,
PK06273.3_2, PK16299.1_258, PK07330.1_4, PK19588.1_2, PK19812.1, PK26178.1_3, PK00050.1_2, PK00234.1_2, PK12164.1_4, PK03468.1_3, PK03329.1, PK09394.1, PK19952.2_3, PK11533.1_2, PK16404.1, PK25293.1_43, PK26801.1, PK29263.1, PK17209.1, PK25863.1, PK25293.1_24, PK15658.2, PK25293.1_141, PK02619.1_3, PK26528.1,
PK25293.1_17, PK12726.1, PK15462.2_2, PK00762.2_2, PK28027.1_2, PK09579.1, PK26753.1, PK27937.1_2, PK15961.1, PK09467.2_3, PK04111.2_3, PK02148.1_2, PK22709.1_3, PK25293.1_125, PK04385.1_3, PK26855.1_4, PK23512.1_2, PK27184.1, PK25481.1_2, PK22721.1_2, PK17814.1_3, PK00492.1_2, PK12111.2, PK25894.1_2, PK07848.1_2,
PK15555.1, PK19436.1_3, PK06902.1, PK23435.1, PK13455.1_2, PK02987.2_48, PK09268.1, PK11945.4, PK04591.2, PK04860.1_2, PK14319.4, PK00702.1, PK14640.1_2, PK16825.1_2, PK28055.1_2, PK13479.1, PK04385.1_5, PK02823.1, PK03279.8, PK02822.1_2, PK15100.1_3, PK05937.1_4, PK26118.1, PK24835.1, PK10399.1,
PK19015.1_4, PK11037.2, PK13557.1_2, PK08811.2, PK09564.1, PK10649.1, PK11018.1_61, PK27070.1_111, PK08603.2_8, PK19508.2, PK04854.1_5, PK00285.2, PK03753.1_3, PK21302.2, PK14034.1_6, PK16299.1_386, PK27533.1, PK25293.1_45, PK01109.1, PK12629.1_3, PK08806.1_3, PK10291.3, PK29759.1_2, PK09419.1, PK02991.1_2,
PK15416.4, PK02932.2_2, PK25293.1_36, PK08603.1_3, PK00211.2, PK18770.1, PK26151.1_2, PK20098.1_3, PK17707.2_10, PK00348.2, PK02348.1, PK23007.3_2, PK06989.1_3, PK08417.1, PK07606.1_2, PK18212.2, PK00936.2, PK00092.1, PK27096.1_2, PK29016.1_2, PK01228.6_5, PK02719.1_4, PK15743.1, PK07477.1, PK24988.2,
PK13833.1, PK10967.1, PK10264.1, PK25293.1_21, PK21077.1_3, PK26076.1, PK15073.2_2, PK09620.1_3, PK00173.9, PK29763.1, PK11758.1, PK13096.2, PK11446.1_5, PK09474.1, PK07784.2, PK08603.2_27, PK03262.1_2, PK12658.1_5, PK01198.3, PK06818.1, PK11908.8_2, PK14242.1, PK01217.1, PK25293.1_46, PK28691.1_3,
PK01606.1, PK01228.2_4, PK07689.1_2, PK02445.1, PK11393.1, PK12168.1, PK11654.1, PK29328.1_2, PK16167.1_3, PK20379.1_3, PK16254.1_2, PK22960.1_10, PK00211.2_3, PK04748.3, PK25293.1_91, PK05785.1, PK10836.19, PK12729.1_3, PK05069.1_4, PK03391.1_2, PK15823.1, PK20944.1, PK09128.1_3, PK06658.1, PK06980.1_2,
PK13599.1_2, PK17748.2_4, PK06661.1_3, PK22618.1_3, PK03122.1_2, PK22588.1, PK15483.1_2, PK12807.1, PK04336.2_2, PK18281.1, PK26774.1, PK20983.1, PK20442.1, PK25293.1_128, PK00921.3_3, PK08603.2_22, PK27995.1_3, PK18339.1, PK19229.1_6, PK04763.1_2, PK04748.3_2, PK02932.1_4, PK03177.2, PK07148.1, PK25293.1_48,
PK14971.1, PK00630.2, PK12818.5, PK01439.2_3, PK24736.1_3, PK12053.1_2, PK15658.1, PK00404.1_7, PK09390.2_3, PK23021.3_2, PK07978.1, PK15421.1, PK15770.1_4, PK23036.1_2, PK25293.1_29, PK17867.1, PK04352.1, PK04758.1_5, PK07261.1_2, PK19436.1_2, PK26570.1, PK23747.1_2, PK09667.1_6, PK25688.1_2, PK01247.2_4,
PK11259.2, PK07287.1_2, PK00285.1_2, PK10666.15_2, PK00947.1, PK25293.1_78, PK05907.2, PK15964.1_4, PK22277.1_2, PK14785.1_2, PK06285.1, PK25293.1_146, PK24912.1, PK24193.1, PK26358.1, PK19838.1, PK07637.1_4, PK13733.1_6, PK13288.1_2, PK15715.1, PK02873.1, PK25293.1_131, PK24746.1_4, PK07331.1, PK02987.4_57,
PK06126.2, PK23179.1, PK17591.1, PK25293.1_94, PK27208.1, PK09440.1_2, PK13482.1, PK15097.2, PK01075.1, PK29389.1_3, PK23658.2_2, PK25293.1_8, PK17331.1, PK12526.1_2, PK19173.3_27, PK01247.3_3, PK12347.1, PK07361.2_2, PK08301.1, PK06175.2, PK22842.1_2, PK13806.1, PK08202.1_2, PK16627.1_2, PK29691.1,
PK27533.1_2, PK11825.1_2, PK08603.2_6, PK12495.1_4, PK28523.1, PK12347.2_2, PK25205.1, PK04095.1, PK14756.5_2, PK03974.1_2, PK26062.1_2, PK25293.1, PK28774.1_2, PK04029.1_4, PK15195.1_2, PK25705.1_2, PK01501.1_2, PK19952.1_3, PK01794.1, PK11002.1_2, PK28111.1, PK16299.1_275, PK02381.1_4, PK03567.1_2, PK25293.1_122,
PK23123.1, PK06919.1_3, PK19588.1, PK25293.1_106, PK25293.1_115, PK14034.1_4, PK09358.2, PK03726.1_2, PK01790.3, PK20303.1, PK25293.1_62, PK04871.1, PK02709.1_3, PK14689.1, PK08491.1, PK21487.1, PK25366.1, PK03543.1_2, PK10775.3_2, PK28913.1, PK01759.1_2, PK12987.1, PK22481.1_4, PK10376.1_2, PK10231.1_2,
PK00533.1_3, PK13359.1, PK18797.2, PK10100.1, PK25293.1_148, PK13455.1_3, PK18676.1, PK16914.1, PK23299.1_27, PK16200.1_3, PK18133.1, PK24956.2, PK02366.2_3, PK25293.1_66, PK08712.1_3, PK13159.1_5, PK01488.2_2, PK08717.1_2, PK09667.1_5, PK29423.1_2, PK15857.3, PK08603.2_4, PK16299.1_347, PK17526.1_2, PK04497.2,
PK08745.1_2, PK25293.1_5, PK11935.1, PK23658.1_2, PK23822.1_2, PK25766.1, PK12617.1, PK13902.5_3, PK02649.1_3, PK14188.1, PK18134.1_2, PK00971.1, PK25293.1_26, PK08603.2_30, PK25293.1_107, PK14785.1, PK12978.1, PK25293.1_86, PK15495.2_5, PK02987.4_91, PK29431.1, PK14756.2_6, PK01388.8_4, PK01012.2_3, PK07067.1,
PK20152.2_3, PK28499.1_3, PK29633.1, PK15150.2_2, PK14337.1_2, PK13144.1_2, PK27983.1_2, PK01388.5_2, PK02444.2, PK10936.1_3, PK00173.14, PK17109.1, PK00205.1_2, PK08683.1, PK00630.7, PK16897.11_2, PK09440.1_4, PK07189.1_14, PK01927.4, PK11843.1_2, PK05321.2, PK08136.1, PK16002.1_2, PK10405.1, PK22960.1_12,
PK19254.1, PK01927.4_3, PK04385.1_4, PK11233.1, PK20789.1, PK22142.1, PK09526.2, PK15562.1, PK26227.1, PK25293.1_20, PK06023.1_2, PK01192.1_2, PK19706.1_2, PK12717.1_4, PK01488.3, PK08404.1, PK03262.1, PK26212.1, PK20698.1_3, PK16611.1, PK25293.1_59, PK25293.1_116, PK17216.1, PK05538.3_2, PK24178.2,
PK25293.1_30, PK05843.1_4, PK00270.1, PK02637.1, PK09078.1, PK07885.1, PK16175.1_5, PK25293.1_130, PK04111.2_5, PK26334.2_3, PK13042.1_3, PK02709.2, PK21219.1_12, PK20538.1, PK08603.2_28, PK16835.1, PK16986.2, PK04532.1_2, PK17443.1, PK01488.3_2, PK17443.2, PK23840.1, PK12729.1, PK25937.1_2, PK02823.1_2,
PK25525.1_2, PK23007.2, PK01721.1, PK14398.2, PK26855.1_5, PK25293.1_129, PK00506.1, PK08603.1_8, PK25052.1_2, PK02932.2, PK02987.2_160, PK15209.1, PK10291.5, PK00598.1, PK11740.2, PK15416.1_2, PK24746.1_3, PK15124.1, PK18663.1_3, PK25293.1_40, PK21556.1_2, PK11908.3_3, PK14381.1_3, PK29154.1_2, PK15168.1_2,
PK25293.1_142, PK00120.1, PK00797.1, PK12775.1_3, PK11552.1, PK17491.2, PK04583.1, PK10983.2_4, PK02168.2_3, PK29423.1_3, PK24987.1_2, PK11933.1, PK13805.1_2, PK18212.2_2, PK23004.1_3, PK09857.1_12, PK21326.1, PK23286.3, PK05973.1, PK25293.1_98, PK12601.1, PK21592.1, PK25293.1_120, PK28370.1, PK28028.1,
PK27014.1_2, PK00892.1_2, PK24889.1, PK00260.1_61, PK07369.1, PK12478.1, PK12963.1, PK00492.1, PK20915.1, PK09957.3, PK16951.1_5, PK16076.1_2, PK28069.1_5, PK24889.1_2, PK00173.17, PK03054.1, PK09667.1_7, PK07974.1, PK00672.1, PK23207.1_2, PK10073.9_3, PK25293.1_51, PK18134.1, PK21137.1, PK09489.1_2,
PK09857.1_3, PK28211.1, PK00762.3_3, PK03219.2, PK02297.1, PK16112.1, PK24299.1, PK00535.1, PK12473.1, PK15634.1, PK07978.2_5, PK19783.1, PK19117.1, PK24250.1_2, PK07632.1, PK15003.2, PK24722.1, PK13582.3, PK12001.1_3, PK00410.1, PK25324.1, PK25481.2_2, PK00797.1_3, PK16025.1, PK29515.1,
PK03977.1, PK19294.1_2, PK28588.1_2, PK06358.1, PK13955.1_3, PK29424.1, PK12234.1, PK20247.1_4, PK08983.1_2, PK27385.1_4, PK06490.5, PK08603.2_5, PK26151.1_3, PK05907.2_2, PK03684.2, PK02987.4_89, PK15073.1, PK00743.1_2, PK10983.1_3, PK03177.2_2, PK09428.1, PK22481.1_3, PK03995.1_2, PK26997.1, PK16025.1_2,
PK17748.1_4, PK17422.1, PK19379.2, PK22721.1, PK11908.4_2, PK27385.1_3, PK27700.1, PK17209.2, PK25293.1_137, PK03656.1_2, PK28534.1_2, PK28390.1, PK19561.1, PK25293.1_96, PK09874.1_2, PK08603.2_12, PK25293.1_10, PK01721.1_2, PK12264.1_5, PK05158.2, PK03623.1, PK15968.1, PK16083.1_2, PK04814.1_3, PK18649.1,
PK22334.1, PK05249.1, PK27444.1, PK26374.1, PK04854.1_6, PK19823.1_2, PK15907.1_2, PK22299.1_2, PK08133.1_3, PK05210.1, PK01877.1, PK24956.1_4, PK14368.1_2, PK16275.1, PK01198.5, PK17001.2, PK07227.1_2, PK16888.2, PK11178.2, PK02171.1, PK11721.1_2, PK21250.1, PK04919.1_4, PK25599.1, PK25762.1_2,
PK08082.1_3, PK18131.2_3, PK08691.1_18, PK23642.2_2, PK11118.1_2, PK27385.1_2, PK05481.1_3, PK16072.1_2, PK25293.1_87, PK00756.1, PK11908.2, PK04567.3_2, PK26377.1_2, PK09376.1_2, PK26334.2, PK28195.1_3, PK18770.1_2, PK06015.2, PK14319.2, PK15062.1_4, PK05445.1_2, PK14043.1_3, PK25802.1, PK00897.1, PK17276.1,
PK07189.1_10, PK22917.1, PK16501.1, PK11405.1_2, PK17948.1_2, PK09302.2, PK05210.2, PK25293.1_136, PK22963.1, PK28036.1, PK04147.1, PK08603.2_26, PK29390.1, PK26178.1_2, PK25293.1_138, PK20568.1, PK25293.1_61, PK21736.1, PK06311.1, PK18848.1_2, PK05481.1, PK16488.1, PK04385.1_8, PK13599.1, PK25293.1_41,
PK26275.1_3, PK20112.1, PK24223.1_2, PK10983.4_12, PK20599.2_2, PK19598.1, PK18177.1, PK17959.1_2, PK02723.4_3, PK03063.1, PK05816.1_5, PK10696.1_3, PK27995.1, PK20835.1, PK11992.1_3, PK02987.4_21, PK05785.1_2, PK02987.4_197, PK01094.1, PK10073.5_2, PK02540.1_2, PK14337.1, PK00189.2_2, PK14756.4_3, PK25293.1_84,
PK03469.1_2, PK11908.3_2, PK22050.1, PK10699.1, PK28153.1_3, PK15558.1_2, PK02975.1_2, PK13118.1_2, PK23706.1, PK08603.2_31, PK02649.1_2, PK12138.1, PK12327.1_2, PK11933.1_2, PK19026.1_2, PK23487.1_2, PK18924.1_2, PK25293.1_74, PK01469.2, PK25600.1_2, PK15416.4_2, PK18188.1_2, PK16020.2, PK25293.1_19, PK14087.1,
PK25879.1, PK15434.3_2, PK08212.3, PK13118.2, PK22986.1_6, PK08603.2_3, PK25293.1_139, PK29691.1_2, PK25293.1_90, PK25274.1, PK06778.1_2, PK00404.1_2, PK25293.1_111, PK22682.1, PK11908.8, PK11543.1_3, PK28625.1_2, PK07990.1_2, PK15495.2, PK24734.1, PK25293.1_16, PK20099.2_3, PK21056.1_2, PK12138.1_2, PK07817.3,
PK12963.1_2, PK11845.6_2, PK14656.1_2, PK10967.1_4, PK08885.1_3, PK02987.2_14, PK20232.1_2, PK10173.1_2, PK12987.1_2, PK10100.1_4, PK28534.1, PK01274.2_2, PK00897.1_3, PK04860.1_3, PK18544.1, PK16296.4, PK10975.1_3, PK06747.1, PK22960.1_21, PK15029.1, PK00460.1, PK11113.1, PK25293.1_9, PK07520.1, PK22071.1,
PK25274.1_2, PK15192.2, PK05457.2, PK00189.2, PK03744.3_4, PK22054.1, PK29801.1_3, PK06951.1, PK16299.1_216, PK19026.2_2, PK23640.1_2, PK03723.1, PK25293.1_83, PK00228.4, PK05198.1, PK28400.1, PK07029.1_2, PK14624.1, PK14828.1, PK29365.1_3, PK04919.1, PK16768.1, PK14175.1, PK21058.1_2, PK04384.2,
PK15562.1_2, PK25293.1_150, PK27937.1, PK08603.2_14, PK16680.1, PK26589.1, PK10865.1_2, PK17580.1_3, PK06658.1_2, PK22287.1, PK00759.1, PK26774.1_2, PK12601.1_2, PK16052.1, PK25293.1_32, PK19344.1_2, PK16200.1, PK25293.1_92, PK12569.1_3, PK08925.1, PK00331.1, PK17503.1_6, PK15628.2, PK02021.1, PK10850.1,
PK09794.2, PK25293.1_72, PK20805.1, PK23103.1_2, PK23299.1_31, PK21401.1, PK25293.1_47, PK26206.1_5, PK17814.1_2, PK01748.1, PK03231.1, PK09408.2_2, PK03905.1, PK20760.1, PK25574.1_2, PK12775.1, PK06859.1_2, PK05294.1_2, PK18131.1_3, PK16480.1_5, PK18218.1_2, PK09522.1, PK25363.1_5, PK10776.3_2, PK26806.1_2,
PK05922.1_2, PK09154.1, PK23663.1, PK04004.2, PK00913.1, PK21531.2_4, PK23902.2_5, PK21911.1_3, PK07719.1, PK28341.1, PK25293.1_22, PK06863.1_2, PK00285.1, PK15364.1_2, PK25293.1_89, PK14379.1_2, PK25688.1, PK10284.2, PK14398.2_2, PK21358.1, PK11399.1_2, PK19397.1_3, PK08603.2_19, PK25038.1_2, PK25082.1,
PK00098.5, PK26090.1_2, PK26855.1_3, PK14756.1_2, PK01487.1_811, PK19026.1, PK23493.1_5, PK13455.1, PK04914.1_3, PK21705.1, PK01390.1_32, PK12385.1_2, PK18797.1_2, PK08212.2_3, PK01718.1, PK29759.1, PK10137.1_2, PK08756.1_2, PK06614.4_147, PK08827.1, PK01491.6, PK18250.1_4, PK12053.1, PK03914.1_2, PK23260.1,
PK07674.1_2, PK18185.1, PK10166.1, PK13084.1, PK25293.1_126, PK02954.1, PK15149.1_3, PK21162.1_2, PK13961.1, PK22736.2, PK12478.1_2, PK06636.1_2, PK25293.1_109, PK11704.1_2, PK18131.3_2, PK00342.5_2, PK20906.1, PK06650.1, PK03187.1_3, PK11526.4, PK02444.1, PK07330.2, PK26260.1_3, PK15770.1_6, PK13840.2,
PK16352.2, PK07740.2, PK01274.1_2, PK11649.1, PK09401.1, PK08603.2_25, PK15381.1, PK26206.1_3, PK16250.2_10, PK00173.17_2, PK15022.1, PK02823.2, PK03679.1, PK08603.2_17, PK21643.1_2, PK14911.4_2, PK25906.2, PK06778.1, PK25293.1_3, PK06827.1, PK23199.1_2, PK25384.1, PK16024.1_2, PK25293.1_143, PK00348.1,
PK09618.2_3, PK06376.1, PK02936.2_2, PK04385.1_10, PK10094.2, PK14341.1_3, PK10073.39, PK26238.1_2, PK25267.1, PK06170.2_4, PK08383.1, PK16897.12_2, PK24299.2, PK09667.1_3, PK25293.1_103, PK25293.1_119, PK10620.23, PK02366.1_3, PK12393.1_2, PK03545.1_3, PK17948.1, PK26618.1_3, PK16311.1, PK05649.1_2, PK21034.1,
PK11908.4, PK25293.1_145, PK11704.1, PK17904.1, PK15108.1, PK00713.3, PK08612.1_2, PK25293.1_11, PK13971.3, PK09618.1_2, PK14341.1_2, PK01961.1, PK08885.2_2, PK25937.1, PK09618.2_2, PK02097.2, PK21550.1_2, PK23390.1, PK09316.1, PK27886.1, PK05166.1, PK06040.1_2, PK15414.1, PK21334.1, PK02096.1_4,
PK12327.2, PK10347.1, PK14087.1_2, PK08137.1_5, PK06377.4, PK04354.1, PK09887.1_2, PK25293.1_121, PK02090.1, PK19024.1, PK10073.10, PK14294.1_2, PK11945.1_2, PK09887.1_3, PK06128.1_3, PK07277.1, PK18369.1, PK16997.2_2, PK19015.1_3, PK20548.1, PK07215.1, PK08429.1, PK15280.1, PK17658.1_3, PK11398.1,
PK25293.1_2, PK29629.1, PK04476.1, PK03890.2, PK23512.1, PK02987.4_248, PK09363.1, PK05476.2_3, PK00585.3_2, PK04974.2, PK01038.8, PK03744.1_4, PK17748.2_3, PK07229.1, PK21550.1, PK00936.2_2, PK01471.1_2, PK10533.2_5, PK06129.4_3, PK25293.1_134, PK25293.1_50, PK25293.1_95, PK01368.1, PK00997.3_3, PK14256.1,
PK17718.1, PK04088.1_3, PK23134.1_2, PK20274.1, PK12509.2_2, PK02724.1, PK09940.1_2, PK03931.3, PK17427.1, PK01488.2, PK06040.1, PK01832.1, PK25293.1_64, PK16175.1_3, PK21638.1, PK07908.1, PK08712.1, PK24142.1, PK07736.2, PK03543.1, PK25293.1_25, PK06986.2, PK10678.1_2, PK16169.3, PK10918.2,
PK22736.2_2, PK07059.1, PK22054.1_2, PK20835.3, PK08107.1_2, PK21882.1, PK14023.1, PK14854.1_2, PK12164.1, PK02987.4_194, PK22088.2_3, PK26062.1, PK05828.1_4, PK06126.1_2, PK03789.1, PK07719.1_2, PK04510.1, PK02640.1, PK10976.1, PK05249.2_2, PK08922.1, PK13040.1_2, PK29333.1, PK24609.1_3, PK27061.1_2,
PK21105.2, PK20485.1_2, PK03744.4_3, PK22743.1_3, PK19397.1_2, PK25293.1_37, PK05002.1, PK10273.1, PK13042.1_2, PK13545.2, PK25293.1_104, PK19706.1, PK25293.1_56, PK22030.1_4, PK07189.1_12, PK29365.1_4, PK01493.1_5, PK07407.3_2, PK13083.1, PK15558.1, PK04813.1_2, PK08625.1, PK13085.1_2, PK04814.1, PK25780.1,
PK07549.1, PK13788.1, PK18178.1_2, PK08724.1, PK06030.4, PK06863.1, PK00189.1_2, PK25293.1_85, PK00387.1, PK11845.6, PK08603.2_24

Regulon: PK05754.1 targets
